A KEGG organism pathway
Organism: Marinobacterium aestuarii (Prokaryotes > Bacteria > other Gammaproteobacteria > Marinobacterium)
The steps and any description are KEGG's general ones. This genome's genes are matched to them by orthology.

[Genes]
* A8C75_01115: peptidase M15 [K08641; EC 3.4.13.22]
* A8C75_05280: D-alanine--D-alanine ligase [K01921; EC 6.3.2.4]
* A8C75_14260: alanine racemase [K01775; EC 5.1.1.1]
* A8C75_05250: UDP-N-acetylmuramoylalanyl-D-glutamyl-2,6-diaminopimelate--D-alanyl-D-alanine ligase [K01929; EC 6.3.2.10]
* A8C75_05255: phospho-N-acetylmuramoyl-pentapeptide-transferase [K01000; EC 2.7.8.13]
* A8C75_05270: undecaprenyldiphospho-muramoylpentapeptide beta-N-acetylglucosaminyltransferase [K02563; EC 2.4.1.227]

Name of this pathway: Vancomycin resistance - Marinobacterium aestuarii
KEGG pathway mars01502
Class: Human Diseases > Drug resistance: antimicrobial
